Pathway: Lipopolysaccharide biosynthesis - Nitrospira tepida
KEGG pathway nti00540
Organism: Nitrospira tepida (Prokaryotes > Bacteria > Nitrospirota > Nitrospira)
Derived from the reference map by orthology, which does not show that the pathway is active here.
Class: Metabolism > Glycan biosynthesis and metabolism

[KDO2-lipid A biosynthesis, Raetz pathway, LpxL-LpxM type (module M00060, partly present)]
(1) UDP-N-acetyl-alpha-D-glucosamine => UDP-3-O-(3-hydroxytetradecanoyl)-N-acetylglucosamine. (3R)-3-Hydroxytetradecanoyl-[acyl-carrier protein] + UDP-N-acetyl-alpha-D-glucosamine <=> Acyl-carrier protein + UDP-3-O-(3-hydroxytetradecanoyl)-N-acetylglucosamine (R04567, EC 2.3.1.129). Catalysed by UDP-N-acetylglucosamine acyltransferase: DNFV4_03140.
(2) UDP-3-O-(3-hydroxytetradecanoyl)-N-acetylglucosamine => UDP-3-O-(3-hydroxytetradecanoyl)-D-glucosamine. UDP-3-O-(3-hydroxytetradecanoyl)-N-acetylglucosamine + H2O <=> UDP-3-O-(3-hydroxytetradecanoyl)-D-glucosamine + Acetate (R04587, EC 3.5.1.108). Catalysed by UDP-3-O-[3-hydroxymyristoyl] N-acetylglucosamine deacetylase: DNFV4_00240.
(3) UDP-3-O-(3-hydroxytetradecanoyl)-D-glucosamine => UDP-2,3-bis(3-hydroxytetradecanoyl)glucosamine. UDP-3-O-(3-hydroxytetradecanoyl)-D-glucosamine + (3R)-3-Hydroxytetradecanoyl-[acyl-carrier protein] <=> UDP-2,3-bis(3-hydroxytetradecanoyl)glucosamine + Acyl-carrier protein (R04550, EC 2.3.1.191). Catalysed by UDP-3-O-[3-hydroxymyristoyl] glucosamine N-acyltransferase: DNFV4_02888.
(4) UDP-2,3-bis(3-hydroxytetradecanoyl)glucosamine => Lipid X. UDP-2,3-bis(3-hydroxytetradecanoyl)glucosamine + H2O <=> UMP + Lipid X (R04549, EC 3.6.1.54). Catalysed by UDP-2,3-diacylglucosamine hydrolase: DNFV4_03139.
(5) UDP-2,3-bis(3-hydroxytetradecanoyl)glucosamine + Lipid X => Lipid A disaccharide. UDP-2,3-bis(3-hydroxytetradecanoyl)glucosamine + Lipid X <=> UDP + Lipid A disaccharide (R04606, EC 2.4.1.182). Catalysed by lipid-A-disaccharide synthase: DNFV4_03137.
(6) Lipid A disaccharide => 2,3,2'3'-Tetrakis(3-hydroxytetradecanoyl)-D-glucosaminyl-1,6-beta-D-glucosamine 1,4'-bisphosphate. ATP + Lipid A disaccharide <=> ADP + 2,3,2'3'-Tetrakis(3-hydroxytetradecanoyl)-D-glucosaminyl-1,6-beta-D-glucosamine 1,4'-bisphosphate (R04657, EC 2.7.1.130). Catalysed by tetraacyldisaccharide 4'-kinase: DNFV4_03133.
(7) 2,3,2'3'-Tetrakis(3-hydroxytetradecanoyl)-D-glucosaminyl-1,6-beta-D-glucosamine 1,4'-bisphosphate => 3-Deoxy-D-manno-octulosonyl-lipid IV(A). 2,3,2'3'-Tetrakis(3-hydroxytetradecanoyl)-D-glucosaminyl-1,6-beta-D-glucosamine 1,4'-bisphosphate + CMP-3-deoxy-D-manno-octulosonate <=> 3-Deoxy-D-manno-octulosonyl-lipid IV(A) + CMP (R04658, EC 2.4.99.12). Catalysed by 3-deoxy-D-manno-octulosonic-acid transferase: DNFV4_03134.
(8) 3-Deoxy-D-manno-octulosonyl-lipid IV(A) => KDO2-lipid IVA. 3-Deoxy-D-manno-octulosonyl-lipid IV(A) + CMP-3-deoxy-D-manno-octulosonate <=> KDO2-lipid IVA + CMP (R05074, EC 2.4.99.13). Catalysed by 3-deoxy-D-manno-octulosonic-acid transferase: DNFV4_03134.
(9) KDO2-lipid IVA => Lauroyl-KDO2-lipid IV(A). Reaction R05146. No gene is listed for this step.
(10) Lauroyl-KDO2-lipid IV(A) => KDO2-lipid A. Reaction R05075. No gene is listed for this step.

[Further reactions]
Lipid IVB => Deacyl-lipid IVB. Lipid IVB + H2O <=> Deacyl-lipid IVB + (R)-3-Hydroxymyristic acid (R12198, EC 3.1.1.-). Catalysed by lipid A 3-O-deacylase: DNFV4_02137, DNFV4_02233.
2,3,2'3'-Tetrakis(3-hydroxytetradecanoyl)-D-glucosaminyl-1,6-beta-D-glucosamine 1,4'-bisphosphate => Deacyl-lipid IVA. 2,3,2'3'-Tetrakis(3-hydroxytetradecanoyl)-D-glucosaminyl-1,6-beta-D-glucosamine 1,4'-bisphosphate + H2O <=> Deacyl-lipid IVA + (R)-3-Hydroxymyristic acid (R12199, EC 3.1.1.-). Catalysed by lipid A 3-O-deacylase: DNFV4_02137, DNFV4_02233.
D-Arabinose 5-phosphate => 3-Deoxy-D-manno-octulosonate 8-phosphate. 3-Deoxy-D-manno-octulosonate 8-phosphate + Orthophosphate <=> Phosphoenolpyruvate + D-Arabinose 5-phosphate + H2O (R03254, EC 2.5.1.55). Catalysed by 2-dehydro-3-deoxyphosphooctonate aldolase (KDO 8-P synthase): DNFV4_02929.
3-Deoxy-D-manno-octulosonate 8-phosphate => 3-Deoxy-D-manno-octulosonate. 3-Deoxy-D-manno-octulosonate 8-phosphate + H2O <=> 3-Deoxy-D-manno-octulosonate + Orthophosphate (R03350, EC 3.1.3.45). Catalysed by 3-deoxy-D-manno-octulosonate 8-phosphate phosphatase (KDO 8-P phosphatase): DNFV4_03084.
3-Deoxy-D-manno-octulosonate => CMP-3-deoxy-D-manno-octulosonate. CTP + 3-Deoxy-D-manno-octulosonate <=> Diphosphate + CMP-3-deoxy-D-manno-octulosonate (R03351, EC 2.7.7.38). Catalysed by 3-deoxy-manno-octulosonate cytidylyltransferase (CMP-KDO synthetase): DNFV4_02931.
Sedoheptulose 7-phosphate <=> D-glycero-beta-D-manno-Heptose 7-phosphate (R05645, EC 5.3.1.28). Catalysed by D-sedoheptulose 7-phosphate isomerase: DNFV4_02009, DNFV4_04577, DNFV4_00244.
D-glycero-beta-D-manno-Heptose 7-phosphate => D-glycero-beta-D-manno-Heptose 1,7-bisphosphate. ATP + D-glycero-beta-D-manno-Heptose 7-phosphate <=> ADP + D-glycero-beta-D-manno-Heptose 1,7-bisphosphate (R05646, EC 2.7.1.167). Catalysed by D-glycero-beta-D-manno-heptose-7-phosphate kinase: DNFV4_02932.
D-glycero-beta-D-manno-Heptose 1-phosphate => ADP-D-glycero-beta-D-manno-heptose. ATP + D-glycero-beta-D-manno-Heptose 1-phosphate <=> Diphosphate + ADP-D-glycero-beta-D-manno-heptose (R05644, EC 2.7.7.70). Catalysed by D-glycero-beta-D-manno-heptose 1-phosphate adenylyltransferase: DNFV4_04582.
Sedoheptulose 7-phosphate <=> D-glycero-alpha-D-manno-Heptose 7-phosphate (R09769, EC 5.3.1.28). Catalysed by D-sedoheptulose 7-phosphate isomerase: DNFV4_02009, DNFV4_04577, DNFV4_00244.
D-Arabinose 5-phosphate <=> D-Ribulose 5-phosphate (R01530, EC 5.3.1.13). Catalysed by arabinose-5-phosphate isomerase: DNFV4_02928.
3-Deoxy-D-manno-octulosonyl-lipid IV(A) + CMP-3-deoxy-D-manno-octulosonate <=> Di[3-deoxy-D-manno-octulosonyl]-lipid IV(A) + CMP (R06285, EC 2.4.99.13). Catalysed by 3-deoxy-D-manno-octulosonic-acid transferase: DNFV4_03134.

[Other genes on the map]
DNFV4_03131: Lipopolysaccharide heptosyltransferase I [K02841; EC 2.4.99.23]
DNFV4_03132: Lipopolysaccharide heptosyltransferase II [K02843; EC 2.4.99.24]
DNFV4_03338: hypothetical protein [K02849; EC 2.4.99.25]
